CDP-diacylglycerol biosynthesis in Schistosoma mattheei

Class: Phospholipid metabolism. Proteins placed by automatic annotation (unreviewed entries).

Sub-pathway: CDP-diacylglycerol from sn-glycerol 3-phosphate
Step 3 of 3: phosphatidate cytidylyltransferase (EC 2.7.7.41). Genes: SMTD_LOCUS2109 (A0A183NJ23), SMTD_LOCUS4450 (A0A183NQR4)
  a 1,2-diacyl-sn-glycero-3-phosphate + CTP + H(+) = a CDP-1,2-diacyl-sn-glycerol + diphosphate [RHEA:16229]
